# Protein modification > phosphorylation > CAMK protein kinase superfamily > protein kinase (GRIK)

Organism: Acer truncatum
Source: MapMan bin assignment (PLAZA 5.0)

Genes assigned to this bin (2):
- Atru.chr3.3642
- Atru.chr3.2173

Identifier: 18.4.5.9
Parent bin: Protein modification > phosphorylation > CAMK protein kinase superfamily
